A KEGG organism pathway
Organism: Ornithinimicrobium ciconiae (Prokaryotes > Bacteria > Actinomycetota > Ornithinimicrobium)
Derived from the reference map by orthology, which does not show that the pathway is active here.

[Reactions]
* Acetyl-CoA => Malonyl-CoA. ATP + Acetyl-CoA + HCO3- <=> ADP + Orthophosphate + Malonyl-CoA (R00742, EC 6.4.1.2). Catalysed by acetyl-CoA/propionyl-CoA/long-chain acyl-CoA carboxylase, biotin carboxylase, biotin carboxyl carrier protein: FNH13_06385.
* Malonyl-CoA + Acyl-carrier protein => Malonyl-[acyl-carrier protein]. Malonyl-CoA + Acyl-carrier protein <=> CoA + Malonyl-[acyl-carrier protein] (R01626, EC 2.3.1.39). Catalysed by [acyl-carrier-protein] S-malonyltransferase: FNH13_12185.
* Long-chain trans-2-enoyl-[acyl-carrier protein] => Long-chain acyl-[acyl-carrier protein]. Long-chain acyl-[acyl-carrier protein] + NAD+ <=> Long-chain trans-2-enoyl-[acyl-carrier protein] + NADH + H+ (R13261, EC 1.3.1.118). Catalysed by meromycolic acid enoyl-[acyl-carrier protein] reductase: fabI (FNH13_11155).
* Very-long-chain trans-2-enoyl-[acyl-carrier protein] => Very-long-chain acyl-[acyl-carrier protein]. Very-long-chain acyl-[acyl-carrier protein] + NAD+ <=> Very-long-chain trans-2-enoyl-[acyl-carrier protein] + NADH + H+ (R13265, EC 1.3.1.118). Catalysed by meromycolic acid enoyl-[acyl-carrier protein] reductase: fabI.
* Ultra-long-chain mono-unsaturated trans-2-enoyl-[acyl-carrier protein] => Ultra-long-chain mono-unsaturated acyl-[acyl-carrier protein]. Ultra-long-chain mono-unsaturated acyl-[acyl-carrier protein] + NAD+ <=> Ultra-long-chain mono-unsaturated trans-2-enoyl-[acyl-carrier protein] + NADH + H+ (R13269, EC 1.3.1.118). Catalysed by meromycolic acid enoyl-[acyl-carrier protein] reductase: fabI.
* Ultra-long-chain di-unsaturated trans-2-enoyl-[acyl-carrier protein] => Ultra-long-chain di-unsaturated acyl-[acyl-carrier protein]. Ultra-long-chain di-unsaturated acyl-[acyl-carrier protein] + NAD+ <=> Ultra-long-chain di-unsaturated trans-2-enoyl-[acyl-carrier protein] + NADH + H+ (R13273, EC 1.3.1.118). Catalysed by meromycolic acid enoyl-[acyl-carrier protein] reductase: fabI.
* Very-long-chain acyl-CoA => Very-long-chain alpha-carboxyacyl-CoA. ATP + Very-long-chain acyl-CoA + HCO3- <=> ADP + Orthophosphate + Very-long-chain alpha-carboxyacyl-CoA (R13256, EC 6.4.1.-). Catalysed by acetyl-CoA/propionyl-CoA/long-chain acyl-CoA carboxylase, biotin carboxylase, biotin carboxyl carrier protein: FNH13_06385; propionyl-CoA/long-chain acyl-CoA carboxylase carboxyl transferase subunit: FNH13_06500; acyl-CoA carboxylase epsilon subunit: FNH13_06495.
* Apo-[acyl-carrier protein] => Acyl-carrier protein. CoA + Apo-[acyl-carrier protein] <=> Adenosine 3',5'-bisphosphate + Acyl-carrier protein (R01625, EC 2.7.8.7). Catalysed by holo-[acyl-carrier protein] synthase: acpS (FNH13_03010), FNH13_16325.

[Other genes on the map]
* FNH13_12195: acyl carrier protein [K02078]

The pathway described above: Mycolic acid biosynthesis - Ornithinimicrobium ciconiae
KEGG pathway orz00074
Class: Metabolism > Lipid metabolism
